A KEGG organism pathway
Organism: Burkholderia metallica (Prokaryotes > Bacteria > Betaproteobacteria > Burkholderia)
Derived from the reference map by orthology, which does not show that the pathway is active here.

## Genes
* WJ16_27645: D-alanyl-D-alanine dipeptidase [K08641; EC 3.4.13.22]
* WJ16_28680: dipeptidase [K08641; EC 3.4.13.22]
* WJ16_02425: D-alanine--D-alanine ligase [K01921; EC 6.3.2.4]
* WJ16_10460: alanine racemase [K01775; EC 5.1.1.1]
* WJ16_24460: alanine racemase [K01775; EC 5.1.1.1]
* WJ16_02395: UDP-N-acetylmuramoyl-tripeptide--D-alanyl-D-alanine ligase [K01929; EC 6.3.2.10]
* WJ16_02400: phospho-N-acetylmuramoyl-pentapeptide-transferase [K01000; EC 2.7.8.13]
* WJ16_02415: UDP-N-acetylglucosamine--N-acetylmuramyl-(pentapeptide) pyrophosphoryl-undecaprenol N-acetylglucosamine transferase [K02563; EC 2.4.1.227]

Name of this pathway: Vancomycin resistance - Burkholderia metallica
KEGG pathway bmec01502
Class: Human Diseases > Drug resistance: antimicrobial

Vancomycin (VCM) is a glycopeptide antibiotic agent that inhibits the synthesis of peptidolgycan in the production of bacterial cell walls. It is active in most Gram-positive bacteria and acts by binding to the D-Ala-D-Ala C-terminus of pentapeptide, thus blocking the addition of subunits to the peptidoglycan backbone. The resistance to VCM was first described among enterococci in the late 1980s in Europe. Subsequently, vancomycin-resistant enteococci (VRE) have been observed in many countries. The genes encoding resistance are carried on plasmids that can tranfer themselves from cell to cell and on tranponsons that can jump from plamids to the chromosome. Up to now, at least six resistance operon types are characterized, namely VanA, VanB, VanC, VanD, VanE and VanG. The VanA and VanB operons are detected on plasmids or in the chromosome, whereas the rest are found in the chromosome. In addition, Streptomyces, which is non-pathogenic, non-glycopeptide-producing actinomycete, also shows high-level resistance to VCM. In Streptomyces, novel genes (vanK and vanJ) are characterized with no counterparts found in the resistance clusters of pathogenic bacteria. The expression of vancomycin resistance pathway is induced by the VanS-VanR two component system, and D-Ala-D-Lac or D-Ala-D-Ser dipsipeptides are formed in place of D-Ala-D-Ala dipeptide. Thus, VCM cannot bind to pentadepsipeptide[D-Lac] or pentadepsipeptide[D-Ser]. The D-Ala-D-Lac variation shows high levels of resistance to VCM, especially in VanA type, wheras the D-Ala-D-Ser variation shows low levels of resistance. The modified pepidoglycan can interact with cross-linking enzymes (PBPs), thus cell wall is successfully formed.
